Cytoskeleton organisation > microfilament network > myosin microfilament-based motor protein activities > class VIII myosin motor protein
Oryza sativa Japonica Group, MapMan bin assignment (MapMan store resource 541)

Identifier: 20.2.4.2
Parent bin: Cytoskeleton organisation > microfilament network > myosin microfilament-based motor protein activities

Genes assigned to this bin (2):
- LOC4343605 (myosin-1)
- LOC4348961 (myosin-1)
